A KEGG organism pathway
Organism: Mycolicibacterium pallens (Prokaryotes > Bacteria > Actinomycetota > Mycolicibacterium)
Genes are placed on KEGG's reference pathway by orthology. The organism may not use every step.

Genes
K0O64_13875: anthranilate synthase component I [K01657; EC 4.1.3.27]
K0O64_18085: 3-deoxy-7-phosphoheptulonate synthase class II [K01626; EC 2.5.1.54]
K0O64_23065: response regulator [K07667]
K0O64_06460: glutamate decarboxylase [K01580; EC 4.1.1.15]
K0O64_10560: APC family permease [K20265]
K0O64_00550: ABC transporter substrate-binding protein [K02055]
K0O64_20795: ABC transporter substrate-binding protein [K02055]
K0O64_20805: ABC transporter permease [K02053]
K0O64_00555: ABC transporter permease [K02054]
K0O64_20800: ABC transporter permease [K02054]
K0O64_00565: ABC transporter ATP-binding protein [K02052]
K0O64_20790: ABC transporter ATP-binding protein [K02052]
K0O64_09985: ABC transporter substrate-binding protein [K01999]
K0O64_17525: branched-chain amino acid ABC transporter substrate-binding protein [K01999]
K0O64_17520: branched-chain amino acid ABC transporter permease [K01997]
K0O64_17515: branched-chain amino acid ABC transporter permease [K01998]
K0O64_17510: ABC transporter ATP-binding protein [K01995]
K0O64_17505: ABC transporter ATP-binding protein [K01996]
K0O64_16360: N-acyl homoserine lactonase family protein [K13075; EC 3.1.1.81]
K0O64_12020: long-chain fatty acid--CoA ligase [K01897; EC 6.2.1.3]
K0O64_18130: long-chain fatty acid--CoA ligase [K01897; EC 6.2.1.3]
K0O64_24465: fatty acid--CoA ligase family protein [K01897; EC 6.2.1.3]
K0O64_00570: Crp/Fnr family transcriptional regulator [K10914]
crp (K0O64_26570): cAMP-activated global transcriptional regulator CRP [K10914]
ribD (K0O64_13095): bifunctional diaminohydroxyphosphoribosylaminopyrimidine deaminase/5-amino-6-(5-phosphoribosylamino)uracil reductase RibD [K11752; EC 3.5.4.26, 1.1.1.193]
K0O64_12485: hypothetical protein [K02035]
K0O64_16365: ABC transporter substrate-binding protein [K02035]
K0O64_18800: ABC transporter substrate-binding protein [K02035]
K0O64_24175: ABC transporter substrate-binding protein [K02035]
K0O64_16375: ABC transporter permease [K02033]
K0O64_18805: ABC transporter permease [K02033]
K0O64_16380: ABC transporter permease [K02034]
K0O64_18810: ABC transporter permease [K02034]
K0O64_16385: ABC transporter ATP-binding protein [K02031]
K0O64_18815: ABC transporter ATP-binding protein [K02031]
yidC (K0O64_29455): membrane protein insertase YidC [K03217]
secE (K0O64_04730): preprotein translocase subunit SecE [K03073]
secG (K0O64_13215): preprotein translocase subunit SecG [K03075]
secY (K0O64_05320): preprotein translocase subunit SecY [K03076]
yajC (K0O64_12470): preprotein translocase subunit YajC [K03210]
secA (K0O64_07575): preprotein translocase subunit SecA [K03070; EC 7.4.2.8]
secA2 (K0O64_16225): accessory Sec system translocase SecA2 [K03070; EC 7.4.2.8]
ftsY (K0O64_10320): signal recognition particle-docking protein FtsY [K03110]
ffh (K0O64_10340): signal recognition particle protein [K03106; EC 3.6.5.4]

Name of this pathway: Quorum sensing - Mycolicibacterium pallens
KEGG pathway mpae02024
Class: Cellular Processes > Cellular community - prokaryotes
